Organism: Manihot esculenta
Source: MapMan bin assignment (MapMan store resource 540)

Genes assigned to this bin (2):
- LOC110600367 (xyloglucan galactosyltransferase XLT2)
- LOC110616557 (xyloglucan galactosyltransferase XLT2)

MapMan bin: Cell wall organisation > hemicellulose > xyloglucan > biosynthesis > galactosyltransferase (XLT2)
Identifier: 21.2.1.1.6
Parent bin: Cell wall organisation > hemicellulose > xyloglucan > biosynthesis
